One subsystem of AGORA2 Escherichia coli 536A, a genome-scale metabolic model of Escherichia coli 536A, version 2.01: 32 reactions and 42 genes.

1. 6-phospho-beta-glucosidase, EC 3.2.1.86
   H2O + Salicin 6-phosphate => 2-(Hydroxymethyl)phenol + D-Glucose 6-phosphate  (cytosol)
   Genes: Escherichia_coli_536A__.RAST.CDS.2672
   MetaNetX MNXR68225

2. alpha-D-Glucose 6-phosphate ketol-isomerase, EC 5.3.1.9
   D-Glucose 6-phosphate <=> beta-D-glucose 6-phosphate  (cytosol)
   Genes: Escherichia_coli_536A__.RAST.CDS.1559
   MetaNetX MNXR69084

3. beta-D-Glucose 6-phosphate ketol-isomerase, EC 5.3.1.9
   beta-D-glucose 6-phosphate <=> D-Fructose 6-phosphate  (cytosol)
   Genes: Escherichia_coli_536A__.RAST.CDS.1559
   MetaNetX MNXR82946

4. Phosphofructokinase, EC 2.7.1.11
   ATP + D-Fructose 6-phosphate => ADP + D-Fructose 1,6-bisphosphate + H+  (cytosol)
   Genes: 562.374.3586_22.peg or 562.374.4301_23.peg
   MetaNetX MNXR102507

5. Fructose-Bisphosphate Aldolase, EC 4.1.2.13
   D-Fructose 1,6-bisphosphate <=> Dihydroxyacetone phosphate + Glyceraldehyde 3-phosphate  (cytosol)
   Genes: 562.374.1808_4.peg or 562.374.4470_5.peg or 562.374.5087_5.peg
   Rhea 14732; KEGG R01068; MetaNetX MNXR99459

6. Triose-Phosphate Isomerase, EC 5.3.1.1
   Dihydroxyacetone phosphate <=> Glyceraldehyde 3-phosphate  (cytosol)
   Genes: 562.374.3590_45.peg
   KEGG R01015; MetaNetX MNXR104918

7. Glyceraldehyde-3-Phosphate Dehydrogenase, EC 1.2.1.12, 1.2.1.59
   Glyceraldehyde 3-phosphate + NAD+ + phosphate <=> 3-Phospho-D-glyceroyl phosphate + H+ + NADH  (cytosol)
   Genes: Escherichia_coli_536A__.RAST.CDS.3138 or Escherichia_coli_536A__.RAST.CDS.2204
   Rhea 10303; KEGG R01061; MetaNetX MNXR100040

8. Acylphosphatase, EC 3.6.1.7
   3-Phospho-D-glyceroyl phosphate + H2O => 3-Phospho-D-glycerate + H+ + phosphate  (cytosol)
   Genes: Escherichia_coli_536A__.RAST.CDS.1507
   KEGG R01515; MetaNetX MNXR95410

9. Phosphoglycerate Kinase, EC 2.7.2.3
   3-Phospho-D-glycerate + ATP <=> 3-Phospho-D-glyceroyl phosphate + ADP  (cytosol)
   Genes: 562.374.4471_30.peg
   Rhea 14804; KEGG R01512; MetaNetX MNXR102538

10. Phosphoglycerate Mutase, EC 5.4.2.1, 5.4.2.11, 5.4.2.12
   D-Glycerate 2-phosphate <=> 3-Phospho-D-glycerate  (cytosol)
   Genes: 562.374.1057_33.peg or 562.374.1187_34.peg or 562.374.2908_33.peg
   Rhea 15904; KEGG R01518; MetaNetX MNXR102547

11. Fructose-Bisphosphatase, EC 3.1.3.11
   D-Fructose 1,6-bisphosphate + H2O => D-Fructose 6-phosphate + phosphate  (cytosol)
   Genes: 562.374.3596_10.peg or 562.374.4481_10.peg or 562.374.5711_8.peg
   MetaNetX MNXR99465

12. Glucose-6-Phosphate Isomerase, EC 5.3.1.9
   D-Glucose 6-phosphate <=> D-Fructose 6-phosphate  (cytosol)
   Genes: 562.374.3710_27.peg
   MetaNetX MNXR102535

13. Phosphoglucomutase, EC 5.4.2.2, 5.4.2.5, 5.4.2.8
   D-Glucose 1-phosphate <=> D-Glucose 6-phosphate  (cytosol)
   Genes: Escherichia_coli_536A__.RAST.CDS.4865
   KEGG R08639; MetaNetX MNXR102548

14. Salicin 6 phosphate glucohydrolase, EC 3.2.1.86
   H2O + Salicin 6-phosphate => 2-(Hydroxymethyl)phenol + beta-D-glucose 6-phosphate  (cytosol)
   Genes: Escherichia_coli_536A__.RAST.CDS.2883 or Escherichia_coli_536A__.RAST.CDS.2672
   MetaNetX MNXR54928

15. Arbutin 6-phosphate glucohydrolase, EC 3.2.1.86
   Arbutin 6-phosphate + H2O => D-Glucose 6-phosphate + Hydroquinone  (cytosol)
   Genes: Escherichia_coli_536A__.RAST.CDS.2672
   MetaNetX MNXR80352

16. Arbutin 6-phosphate glucohydrolase, EC 3.2.1.86
   Arbutin 6-phosphate + H2O => beta-D-glucose 6-phosphate + Hydroquinone  (cytosol)
   Genes: Escherichia_coli_536A__.RAST.CDS.2883 or Escherichia_coli_536A__.RAST.CDS.2672
   MetaNetX MNXR79708

17. Acetyl Coenzyme A Synthetase, EC 6.2.1.1
   Acetate + ATP + CoA => Acetyl-CoA + AMP + Diphosphate  (cytosol)
   Genes: Escherichia_coli_536A__.RAST.CDS.1605
   Rhea 23179; KEGG R00235; MetaNetX MNXR95413

18. pyruvate dehydrogenase (dihydrolipoamide) reversible, EC 2.3.1.12
   S-Acetyldihydrolipoamide + CoA <=> Acetyl-CoA + dihydrolipoamide  (cytosol)
   Genes: Escherichia_coli_536A__.RAST.CDS.570
   MetaNetX MNXR55828

19. pyruvate dehydrogenase (dihydrolipoamide dehydrogenase), EC 1.8.1.4
   dihydrolipoamide + NAD+ => H+ + lipoamide + NADH  (cytosol)
   Genes: Escherichia_coli_536A__.RAST.CDS.569 or Escherichia_coli_536A__.RAST.CDS.569 or Escherichia_coli_536A__.RAST.CDS.5140
   MetaNetX MNXR55548

20. alcohol dehydrogenase (ethanol), EC 1.1.1.1, 1.1.1.71
   Ethanol + NAD+ <=> Acetaldehyde + H+ + NADH  (cytosol)
   Genes: Escherichia_coli_536A__.RAST.CDS.4214 or Escherichia_coli_536A__.RAST.CDS.73 or Escherichia_coli_536A__.RAST.CDS.5164 or Escherichia_coli_536A__.RAST.CDS.217 or Escherichia_coli_536A__.RAST.CDS.4244
   Rhea 25293; KEGG R00754; MetaNetX MNXR95725

21. 6-phospho-beta-glucosidase, EC 3.2.1.86
   6-Phospho-beta-D-glucosyl-(1,4)-D-glucose + H2O => D-Glucose 6-phosphate + D-glucose  (cytosol)
   Genes: Escherichia_coli_536A__.RAST.CDS.2672
   MetaNetX MNXR93692

22. aldose 1-epimerase (glucose), reversible, EC 5.1.3.3
   beta D-glucose <=> D-glucose  (cytosol)
   Genes: Escherichia_coli_536A__.RAST.CDS.1934
   MetaNetX MNXR93728

23. Hexokinase (D-Glucose:ATP), EC 2.7.1.1, 2.7.1.2
   ATP + D-glucose => ADP + D-Glucose 6-phosphate + H+  (cytosol)
   Genes: Escherichia_coli_536A__.RAST.CDS.4010
   Rhea 17828; KEGG R00299; MetaNetX MNXR100612

24. Enolase, EC 4.2.1.11
   D-Glycerate 2-phosphate <=> H2O + Phosphoenolpyruvate  (cytosol)
   Genes: 562.374.3905_3.peg
   Rhea 10167; KEGG R00658; MetaNetX MNXR97932

25. Pyruvate Kinase, EC 2.7.1.40
   ADP + H+ + Phosphoenolpyruvate => ATP + Pyruvate  (cytosol)
   Genes: 562.374.4151_36.peg or 562.374.4350_36.peg
   Rhea 18160; KEGG R00200; MetaNetX MNXR103371

26. L-Lactate Dehydrogenase, EC 1.1.1.27
   L-lactate + NAD+ <=> H+ + NADH + Pyruvate  (cytosol)
   Genes: Escherichia_coli_536A__.RAST.CDS.3997
   Rhea 23447; KEGG R00703; MetaNetX MNXR101040

27. phosphoenolpyruvate synthase, EC 2.7.9.2
   ATP + H2O + Pyruvate => AMP + 2 H+ + Phosphoenolpyruvate + phosphate  (cytosol)
   Genes: Escherichia_coli_536A__.RAST.CDS.2126
   MetaNetX MNXR4414

28. fructose-1-phosphate kinase, EC 2.7.1.56
   ATP + D-Fructose 1-phosphate => ADP + D-Fructose 1,6-bisphosphate + H+  (cytosol)
   Genes: unknown gene and Escherichia_coli_536A__.RAST.CDS.4701
   MetaNetX MNXR2301

29. Glucose-1-phosphatase, irreversible
   D-Glucose 1-phosphate + H2O => D-glucose + phosphate  (cytosol)
   Genes: Escherichia_coli_536A__.RAST.CDS.4524 or Escherichia_coli_536A__.RAST.CDS.1480

30. glucose-1-phosphate adenylyltransferase, EC 2.7.7.27
   ATP + D-Glucose 1-phosphate + H+ => ADP alpha-D-glucoside(2-) + Diphosphate  (cytosol)
   Genes: Escherichia_coli_536A__.RAST.CDS.3769 and unknown gene
   MetaNetX MNXR33815

31. ATPD-glucose 6-phosphotransferase, EC 2.7.1.1
   ATP + beta D-glucose => ADP + beta-D-glucose 6-phosphate + H+  (cytosol)
   Genes: Escherichia_coli_536A__.RAST.CDS.4010
   MetaNetX MNXR5673

32. Phosphofructokinase, EC 2.7.1.11
   ATP + D-Tagatose 6-phosphate => ADP + H+ + D-Tagatose 1,6-biphosphate  (cytosol)
   Genes: (Escherichia_coli_536A__.RAST.CDS.4701 and unknown gene) or Escherichia_coli_536A__.RAST.CDS.136
   MetaNetX MNXR4173

Subsystem: Glycolysis/gluconeogenesis